Organism: Aquilegia oxysepala
Source: MapMan bin assignment (PLAZA 5.0)

Genes assigned to this bin (9):
Aqoxy2G04064 Aqoxy2G00289 Aqoxy1G00966 Aqoxy3G03998 Aqoxy385s002 Aqoxy3G00778 Aqoxy6G00024 Aqoxy2G00515 Aqoxy2G00632

MapMan bin: RNA biosynthesis > transcriptional regulation > transcription factor (PHD)
Identifier: 15.5.29
Parent bin: RNA biosynthesis > transcriptional regulation
